A KEGG organism pathway
Organism: Branchiostoma belcheri (Belcher's lancelet) (Eukaryotes > Animals > other Chordates > Cephalochordates)
Derived from the reference map by orthology, which does not show that the pathway is active here.

## Reaction sequence 1
(1) L-Glutamate => 4-Aminobutanoate. L-Glutamate <=> 4-Aminobutanoate + CO2 (R00261, EC 4.1.1.15). Catalysed by glutamate decarboxylase: 109469480.
(2) 4-Aminobutanoate <=> Succinate semialdehyde. 4-Aminobutanoate + 2-Oxoglutarate <=> Succinate semialdehyde + L-Glutamate (R01648, EC 2.6.1.19). Catalysed by 4-aminobutyrate aminotransferase / (S)-3-amino-2-methylpropionate transaminase: 109462863.
(3) Succinate semialdehyde => Succinate. Succinate semialdehyde + NAD+ + H2O <=> Succinate + NADH + H+ (R00713, EC 1.2.1.24). Catalysed by succinate-semialdehyde dehydrogenase: 109468926.

## Further reactions
* L-Glutamate <=> Ammonia + 2-Oxoglutarate. L-Glutamate + NAD+ + H2O <=> 2-Oxoglutarate + Ammonia + NADH + H+ (R00243, EC 1.4.1.3). Catalysed by glutamate dehydrogenase (NAD(P)+): 109485497.
* L-Glutamine + 2-Oxoglutarate => L-Glutamate. 2 L-Glutamate + NAD+ <=> L-Glutamine + 2-Oxoglutarate + NADH + H+ (R00093, EC 1.4.1.14). Catalysed by glutamate synthase (NADH): 109473320.
* L-Glutamate <=> Ammonia + 2-Oxoglutarate. L-Glutamate + NADP+ + H2O <=> 2-Oxoglutarate + Ammonia + NADPH + H+ (R00248, EC 1.4.1.3). Catalysed by glutamate dehydrogenase (NAD(P)+): 109485497.
* L-Glutamate => L-Glutamine. ATP + L-Glutamate + Ammonia <=> ADP + Orthophosphate + L-Glutamine (R00253, EC 6.3.1.2). Catalysed by glutamine synthetase: 109463459.
* L-Glutamine => Ammonia + L-Glutamate. L-Glutamine + H2O <=> L-Glutamate + Ammonia (R00256, EC 3.5.1.2, 6.3.5.5). Catalysed by glutaminase: 109477884; carbamoyl-phosphate synthase / aspartate carbamoyltransferase / dihydroorotase: 109481007.
* Ammonia => Carbamoyl phosphate. 2 ATP + Ammonia + CO2 + H2O <=> 2 ADP + Orthophosphate + Carbamoyl phosphate (R00149, EC 6.3.4.16). Catalysed by carbamoyl-phosphate synthase (ammonia): 109465412.
* L-Glutamine => Carbamoyl phosphate. 2 ATP + L-Glutamine + HCO3- + H2O <=> 2 ADP + Orthophosphate + L-Glutamate + Carbamoyl phosphate (R00575, EC 6.3.5.5). Catalysed by carbamoyl-phosphate synthase / aspartate carbamoyltransferase / dihydroorotase: 109481007.
* 2-Oxoglutaramate => 2-Oxoglutarate. 2-Oxoglutaramate + H2O <=> 2-Oxoglutarate + Ammonia (R00269, EC 3.5.1.3). Catalysed by omega-amidase: 109486701.
* L-Glutamine => D-Glucosamine 6-phosphate. L-Glutamine + D-Fructose 6-phosphate <=> L-Glutamate + D-Glucosamine 6-phosphate (R00768, EC 2.6.1.16). Catalysed by glutamine---fructose-6-phosphate transaminase (isomerizing): 109466675.
* L-Glutamine => 5-Phosphoribosylamine. 5-Phosphoribosylamine + Diphosphate + L-Glutamate <=> L-Glutamine + 5-Phospho-alpha-D-ribose 1-diphosphate + H2O (R01072, EC 2.4.2.14). Catalysed by amidophosphoribosyltransferase: 109476440.
* (S)-1-Pyrroline-5-carboxylate <=> L-Glutamate. (S)-1-Pyrroline-5-carboxylate + NAD+ + 2 H2O <=> L-Glutamate + NADH + H+ (R00707, EC 1.2.1.88). Catalysed by 1-pyrroline-5-carboxylate dehydrogenase: 109472637.
* (S)-1-Pyrroline-5-carboxylate <=> L-Glutamate. (S)-1-Pyrroline-5-carboxylate + NADP+ + 2 H2O <=> L-Glutamate + NADPH + H+ (R00708, EC 1.2.1.88). Catalysed by 1-pyrroline-5-carboxylate dehydrogenase: 109472637.
* L-Alanine <=> Pyruvate. L-Alanine + 2-Oxoglutarate <=> Pyruvate + L-Glutamate (R00258, EC 2.6.1.2). Catalysed by alanine transaminase: 109487384.
* L-Alanine => Pyruvate. L-Alanine + Glyoxylate <=> Pyruvate + Glycine (R00369, EC 2.6.1.44). Catalysed by alanine-glyoxylate transaminase / (R)-3-amino-2-methylpropionate-pyruvate transaminase: 109473515; alanine-glyoxylate transaminase / serine-glyoxylate transaminase / serine-pyruvate transaminase: 109480036.
* 2-Oxosuccinamate => Oxaloacetate. 2-Oxosuccinamate + H2O <=> Oxaloacetate + Ammonia (R00348, EC 3.5.1.3). Catalysed by omega-amidase: 109486701.
* L-Aspartate <=> Oxaloacetate. L-Aspartate + 2-Oxoglutarate <=> Oxaloacetate + L-Glutamate (R00355, EC 2.6.1.1). Catalysed by aspartate aminotransferase, cytoplasmic: 109471471; aspartate aminotransferase, mitochondrial: 109471291.
* L-Asparagine => L-Aspartate. L-Asparagine + H2O <=> L-Aspartate + Ammonia (R00485, EC 3.5.1.1). Catalysed by L-asparaginase / beta-aspartyl-peptidase: 109480777.
* N-Acetyl-L-aspartate => L-Aspartate. N-Acetyl-L-aspartate + H2O <=> Acetate + L-Aspartate (R00488, EC 3.5.1.15). Catalysed by aspartoacylase: 109485041.
* L-Aspartate <=> L-Asparagine. ATP + L-Aspartate + L-Glutamine + H2O <=> AMP + Diphosphate + L-Asparagine + L-Glutamate (R00578, EC 6.3.5.4). Catalysed by asparagine synthase (glutamine-hydrolysing): 109474332, 109474677, 109475578, 109485196.
* L-Aspartate => N6-(1,2-Dicarboxyethyl)-AMP. GTP + IMP + L-Aspartate <=> GDP + Orthophosphate + N6-(1,2-Dicarboxyethyl)-AMP (R01135, EC 6.3.4.4). Catalysed by adenylosuccinate synthase: 109479160.
* N6-(1,2-Dicarboxyethyl)-AMP => Fumarate. N6-(1,2-Dicarboxyethyl)-AMP <=> Fumarate + AMP (R01083, EC 4.3.2.2). Catalysed by adenylosuccinate lyase: 109483922.
* L-Aspartate => N-Carbamoyl-L-aspartate. Carbamoyl phosphate + L-Aspartate <=> Orthophosphate + N-Carbamoyl-L-aspartate (R01397, EC 2.1.3.2). Catalysed by carbamoyl-phosphate synthase / aspartate carbamoyltransferase / dihydroorotase: 109481007.
* L-Aspartate => N-(L-Arginino)succinate. ATP + L-Citrulline + L-Aspartate <=> AMP + Diphosphate + N-(L-Arginino)succinate (R01954, EC 6.3.4.5). Catalysed by argininosuccinate synthase: 109484738.
* N-Acetylaspartylglutamate => N-Acetyl-L-aspartate. N-Acetylaspartylglutamate + H2O <=> N-Acetyl-L-aspartate + L-Glutamate (R10687, EC 3.4.17.21). Catalysed by glutamate carboxypeptidase II (folate hydrolase 1): 109464534, 109471333, 109473230, 109474109, 109486674, 109487965.
* N-Acetylaspartylglutamylglutamate => N-Acetylaspartylglutamate. N-Acetylaspartylglutamylglutamate + H2O <=> N-Acetylaspartylglutamate + L-Glutamate (R10688, EC 3.4.17.21). Catalysed by glutamate carboxypeptidase II (folate hydrolase 1): 109464534, 109471333, 109473230, 109474109, 109486674, 109487965.

This pathway is Alanine, aspartate and glutamate metabolism - Branchiostoma belcheri (Belcher's lancelet).
KEGG pathway bbel00250
Class: Metabolism > Amino acid metabolism

## Modules complete in this genome
* GABA (gamma-Aminobutyrate) shunt (M00027)
